Ascorbate and aldarate metabolism in Drancourtella sp. An12 & An57 (metagenomic species pangenome msp_1250)
Subsystem of Gut microbiome atlas model msp_1250, a genome-scale metabolic model of Drancourtella sp. An12 & An57 (metagenomic species pangenome msp_1250). It holds 3 reactions.
The model file names no subsystems; reactions are grouped by the subsystem or pathway that their identifiers have in BiGG, VMH, KEGG or MetaCyc, so a group may be only a fragment of its pathway.

1. D-Glucuronolactone:NAD+ oxidoreductase (rxn02122), EC 1.2.1.3
   2 H2O + NAD + Glucurone => NADH + 3 H+ + D-Glucarate  (cytosol)

2. rxn07486, EC 2.7.1.69
   L-Ascorbate + H+ + Protein N-pros-phosphohistidine => Protein histidine + L-Ascorbate 6-phosphate  (cytosol)

3. L-ascorbate 6-phosphate lactonase (rxn07492), EC 3.1.1.-
   H2O + L-Ascorbate 6-phosphate => 3-keto-L-gulonate-6-phosphate  (cytosol)